Organism: Oryza brachyantha
Source: MapMan bin assignment (PLAZA 5.0)

Dehydrogenase component P-protein (1):
LOC102709219

Aminomethyltransferase component T-protein (1):
- OB04G32760

Dihydrolipoyl dehydrogenase component L-protein (2):
- LOC102707264 (dihydrolipoyl dehydrogenase, mitochondrial-like)
- OB01G23500

Lipoamide-containing component H-protein (3):
- LOC102705353 (glycine cleavage system H protein 2, mitochondrial-like)
- LOC102703650 (glycine cleavage system H protein 2, mitochondrial)
- LOC102702040 (glycine cleavage system H protein, mitochondrial)

MapMan bin: Photosynthesis > photorespiration > glycine decarboxylase complex
Identifier: 1.3.4
Parent bin: Photosynthesis > photorespiration
Child terms with annotated genes: Photosynthesis > photorespiration > glycine decarboxylase complex > glycine dehydrogenase component P-protein (1); Photosynthesis > photorespiration > glycine decarboxylase complex > aminomethyltransferase component T-protein (1); Photosynthesis > photorespiration > glycine decarboxylase complex > dihydrolipoyl dehydrogenase component L-protein (2); Photosynthesis > photorespiration > glycine decarboxylase complex > lipoamide-containing component H-protein (3)
